One subsystem of AGORA2 Campylobacter hyointestinalis subsp hyointestinalis LMG 9260, a genome-scale metabolic model of Campylobacter hyointestinalis subsp hyointestinalis LMG 9260, version 2.01: 14 reactions and 1 gene.

reaction | equation | compartment | EC | gene rule | PMID
Chorismate pyruvate lyase | chorismate → 4-hydroxybenzoate + Pyruvate | cytosol | 4.1.3.40 | - | -
Hydroxybenzoate octaprenyltransferase | 4-hydroxybenzoate + all-trans-Octaprenyl diphosphate → 3-Octaprenyl-4-hydroxybenzoate + Diphosphate | cytosol | 2.5.1.39 | - | -
Octaprenyl-hydroxybenzoate decarboxylase | 3-Octaprenyl-4-hydroxybenzoate + proton → 2-Octaprenylphenol + Carbon dioxide | cytosol | 4.1.1.- | - | -
2-Octaprenylphenol hydroxylase (anaerobic) | 2-Octaprenylphenol + 2 ATP + 3 Water + Nicotinamide adenine dinucleotide → 2-Octaprenyl-6-hydroxyphenol + 2 ADP + 3 proton + Nicotinamide adenine dinucleotide - reduced + 2 hydrogenphosphate | cytosol | - | - | -
2-octaprenyl-6-hydroxyphenol methylase | 2-Octaprenyl-6-hydroxyphenol + S-Adenosyl-L-methionine → 2-Octaprenyl-6-methoxyphenol + S-Adenosyl-L-homocysteine + proton | cytosol | 2.1.1.222, 2.1.1.64 | - | -
2-octaprenyl-6-methoxyphenol hydroxylase (anaerobic) | 2-Octaprenyl-6-methoxyphenol + 2 ATP + 3 Water + Nicotinamide adenine dinucleotide → 2-Octaprenyl-6-methoxy-1,4-benzoquinol + 2 ADP + 3 proton + Nicotinamide adenine dinucleotide - reduced + 2 hydrogenphosphate | cytosol | 1.14.13.- | - | -
2-Octaprenyl-6-methoxy-benzoquinol methylase | 2-Octaprenyl-6-methoxy-1,4-benzoquinol + S-Adenosyl-L-methionine → 2-Octaprenyl-3-methyl-6-methoxy- 1,4-benzoquinol + S-Adenosyl-L-homocysteine + proton | cytosol | 2.1.1.201 | - | -
2-Octaprenyl-3-methyl-6-methoxy-1,4-benzoquinol hydroxylase (anaerobic) | 2-Octaprenyl-3-methyl-6-methoxy- 1,4-benzoquinol + 2 ATP + 3 Water + Nicotinamide adenine dinucleotide → 2-Octaprenyl-3-methyl-5-hydroxy-6-methoxy-1,4-benzoquinol + 2 ADP + 3 proton + Nicotinamide adenine dinucleotide - reduced + 2 hydrogenphosphate | cytosol | 1.14.13.- | - | -
3-Dimethylubiquinonol 3-methyltransferase | 2-Octaprenyl-3-methyl-5-hydroxy-6-methoxy-1,4-benzoquinol + S-Adenosyl-L-methionine → S-Adenosyl-L-homocysteine + proton + Ubiquinol-8 | cytosol | 2.1.1.64 | - | -
S-adenosylmethione:2-demthylmenaquinone methyltransferase (menaquinone 7), reversed | S-Adenosyl-L-homocysteine + proton + Menaquinone 7 → 2-Demethylmenaquinone 7 + S-Adenosyl-L-methionine | cytosol | 2.1.1.163 | - | -
1,4-dihydroxy-2-naphthoate polyprenyltransferase | 2-Demethylmenaquinone 7 + Carbon dioxide + Nicotinamide adenine dinucleotide - reduced + Diphosphate → 1,4-Dihydroxy-2-naphthoate + all-trans-Heptaprenyl diphosphate + Nicotinamide adenine dinucleotide | cytosol | 2.5.1.74 | - | -
1,4-dihydroxy-2-naphthoate octaprenyltransferase | 1,4-Dihydroxy-2-naphthoate + proton + all-trans-Octaprenyl diphosphate → 2-Demethylmenaquinol 8 + Carbon dioxide + Diphosphate | cytosol | 2.5.1.74 | - | -
S-adenosylmethione:2-demthylmenaquinone methyltransferase (menaquinone 8) | 2-Demethylmenaquinone 8 + S-Adenosyl-L-methionine ⇌ S-Adenosyl-L-homocysteine + proton + Menaquinone 8 | cytosol | - | g.240203.CDS.471 | -
2-heptaprenyl-1,4-naphthoquinone methyltransferase (EC 2.1.1.163) | S-Adenosyl-L-methionine + Demethylphylloquinone ⇌ S-Adenosyl-L-homocysteine + proton + phylloquinone | cytosol | 2.1.1.- | g.240203.CDS.471 | -

Subsystem: Ubiquinone and other terpenoid-quinone biosynthesis